Organism: Malus domestica
Source: MapMan bin assignment (PLAZA 5.0)

Genes assigned to this bin (1):
- MD11G1153700

MapMan bin: Cell cycle organisation > mitosis and meiosis > meiotic recombination > meiotic crossover > RTR Holliday junction dissolution complex > non-catalytic accessory component RMI2
Identifier: 13.3.5.5.3.4
Parent bin: Cell cycle organisation > mitosis and meiosis > meiotic recombination > meiotic crossover > RTR Holliday junction dissolution complex
